# Fructose and mannose metabolism - Cellulophaga algicola
KEGG pathway cao00051
Organism: Cellulophaga algicola (Prokaryotes > Bacteria > Bacteroidota > Cellulophaga)
The steps and any description are KEGG's general ones. This genome's genes are matched to them by orthology.
Class: Metabolism > Carbohydrate metabolism

[GDP-Man biosynthesis, Fru-6P => GDP-Man (module M01000, complete in this genome)]
1) D-Fructose 6-phosphate <=> D-Mannose 6-phosphate. D-Mannose 6-phosphate <=> D-Fructose 6-phosphate (R00772, EC 5.3.1.8). Catalysed by mannose-6-phosphate isomerase: Celal_2393.
2) D-Mannose 6-phosphate <=> D-Mannose 1-phosphate (R01818, EC 5.4.2.8). Catalysed by phosphomannomutase: Celal_3800.
3) D-Mannose 1-phosphate => GDP-mannose. GTP + D-Mannose 1-phosphate <=> Diphosphate + GDP-mannose (R00885, EC 2.7.7.13). Catalysed by mannose-1-phosphate guanylyltransferase: Celal_0743.

[GDP-L-Fuc biosynthesis, GDP-Man => GDP-L-Fuc (module M01016, complete in this genome)]
1) GDP-mannose => GDP-4-dehydro-6-deoxy-D-mannose. GDP-mannose <=> GDP-4-dehydro-6-deoxy-D-mannose + H2O (R00888, EC 4.2.1.47). Catalysed by GDPmannose 4,6-dehydratase: Celal_1129.
2) GDP-4-dehydro-6-deoxy-D-mannose => GDP-L-fucose. GDP-L-fucose + NADP+ <=> GDP-4-dehydro-6-deoxy-D-mannose + NADPH + H+ (R05692, EC 1.1.1.271). Catalysed by GDP-L-fucose synthase: Celal_1130.

[Further reactions]
* D-Fructose => D-Fructose 6-phosphate. ATP + D-Fructose <=> ADP + D-Fructose 6-phosphate (R00760, EC 2.7.1.4). Catalysed by fructokinase: Celal_2592.
* D-Fructose 6-phosphate => D-Fructose 1,6-bisphosphate. ATP + D-Fructose 6-phosphate <=> ADP + D-Fructose 1,6-bisphosphate (R00756, EC 2.7.1.11). Catalysed by 6-phosphofructokinase 1: Celal_3105; 6-phosphofructokinase 2: Celal_2961, Celal_3034; ATP-dependent phosphofructokinase / diphosphate-dependent phosphofructokinase: Celal_4209.
* D-Fructose 1,6-bisphosphate => D-Fructose 6-phosphate. D-Fructose 1,6-bisphosphate + H2O <=> D-Fructose 6-phosphate + Orthophosphate (R00762, EC 3.1.3.11). Catalysed by fructose-1,6-bisphosphatase I: Celal_1884.
* D-Fructose 6-phosphate <=> D-Fructose 1,6-bisphosphate. Diphosphate + D-Fructose 6-phosphate <=> Orthophosphate + D-Fructose 1,6-bisphosphate (R00764, EC 2.7.1.90). Catalysed by ATP-dependent phosphofructokinase / diphosphate-dependent phosphofructokinase: Celal_4209.
* D-Fructose 1,6-bisphosphate <=> D-Glyceraldehyde 3-phosphate. D-Fructose 1,6-bisphosphate <=> Glycerone phosphate + D-Glyceraldehyde 3-phosphate (R01068, EC 4.1.2.13). Catalysed by fructose-bisphosphate aldolase, class II: Celal_2244; fructose-bisphosphate aldolase, class I: Celal_2960.
* D-Glyceraldehyde 3-phosphate <=> Glycerone phosphate (R01015, EC 5.3.1.1). Catalysed by triosephosphate isomerase (TIM): Celal_0479.
* D-Fructose 1-phosphate <=> Glycerone phosphate + D-Glyceraldehyde (R02568, EC 4.1.2.13). Catalysed by fructose-bisphosphate aldolase, class II: Celal_2244; fructose-bisphosphate aldolase, class I: Celal_2960.
* (beta-D-Mannuronate)n <=> (Alginate)n (R08693, EC 5.1.3.37). Catalysed by mannuronan 5-epimerase: Celal_3935.
* (Alginate)n <=> Oligouronide with 4-deoxy-alpha-L-erythro-hex-4-enopyranuronosyl group (R03706, EC 4.2.2.3). Catalysed by poly(beta-D-mannuronate) lyase: Celal_4222, Celal_0442.
* 1,4-beta-D-Mannan => D-Mannose. 1,4-beta-D-Mannan + (n-1) H2O <=> n D-Mannose (R01332, EC 3.2.1.78). Catalysed by mannan endo-1,4-beta-mannosidase: Celal_1925.
* alpha-D-Glucose <=> D-Fructose (R00878, EC 5.3.1.5). Catalysed by xylose isomerase: Celal_2451.
* D-Allose 6-phosphate <=> D-Allulose 6-phosphate (R09030, EC 5.3.1.6). Catalysed by ribose 5-phosphate isomerase B: Celal_1471.
* L-Fucono-1,5-lactone => L-Fuconate. L-Fucono-1,5-lactone + H2O <=> L-Fuconate (R10689, EC 3.1.1.120). Catalysed by L-fucono-1,5-lactonase: Celal_2509.
* beta-L-Fucopyranose => L-Fucono-1,5-lactone. beta-L-Fucopyranose + NADP+ <=> L-Fucono-1,5-lactone + NADPH + H+ (R13105, EC 1.1.1.435). Catalysed by L-fucose dehydrogenase: Celal_2510.
* Mannitol <=> D-Fructose. Mannitol + NAD+ <=> D-Fructose + NADH + H+ (R00868, EC 1.1.1.67). Catalysed by mannitol 2-dehydrogenase: Celal_2591, Celal_2593.

[Modules complete in this genome]
* GDP-L-Fuc biosynthesis, GDP-Man => GDP-L-Fuc (M01016)
* GDP-Man biosynthesis, Fru-6P => GDP-Man (M01000)
